# Peroxisome - Buttiauxella selenatireducens
KEGG pathway bsel04146
Organism: Buttiauxella selenatireducens (Prokaryotes > Bacteria > Enterobacteria > Buttiauxella)
Genes are placed on KEGG's reference pathway by orthology. The organism may not use every step.
Only part of this genome's gene assignments is listed here.
Class: Cellular Processes > Transport and catabolism

Peroxisomes are essential organelles that play a key role in redox signalling and lipid homeostasis. They contribute to many crucial metabolic processes such as fatty acid oxidation, biosynthesis of ether lipids and free radical detoxification. The biogenesis of peroxisomes starts with the early peroxins PEX3, PEX16 and PEX19 and proceeds via several steps. The import of membrane proteins into peroxisomes needs PEX19 for recognition, targeting and insertion via docking at PEX3. Matrix proteins in the cytosol are recognized by peroxisomal targeting signals (PTS) and transported to the docking complex at the peroxisomal membrane. Peroxisomes' deficiencies lead to severe and often fatal inherited peroxisomal disorders (PD). PDs are usually classified in two groups. The first group is disorders of peroxisome biogenesis which include Zellweger syndrome, and the second group is single peroxisomal enzyme deficiencies.

Genes:
- icd (RHD99_15070): isocitrate dehydrogenase [K00031; EC 1.1.1.42]
- fadD (RHD99_10155): long-chain-fatty-acid---CoA ligase [K01897; EC 6.2.1.3]
- nudC (RHD99_22485): NAD+ diphosphatase [K03426; EC 3.6.1.22]
- katE (RHD99_14430): catalase [K03781; EC 1.11.1.6]
- sodA (RHD99_01185): superoxide dismutase, Fe-Mn family [K04564; EC 1.15.1.1]
- sodB (RHD99_10525): superoxide dismutase, Fe-Mn family [K04564; EC 1.15.1.1]
- sodC (RHD99_10575): superoxide dismutase, Cu-Zn family [K04565; EC 1.15.1.1]
